Isopentenyl diphosphate biosynthesis via DXP pathway in Fulvimarina pelagi HTCC2506

Class: Isoprenoid biosynthesis. Proteins placed by automatic annotation (unreviewed entries).

Sub-pathway: isopentenyl diphosphate from 1-deoxy-D-xylulose 5-phosphate
Step 3 of 6: 4-(cytidine 5'-diphospho)-2-C-methyl-D-erythritol kinase (EC 2.7.1.148). Genes: ispE (FP2506_10091, Q0G578)
  4-CDP-2-C-methyl-D-erythritol + ATP = 4-CDP-2-C-methyl-D-erythritol 2-phosphate + ADP + H(+) [RHEA:18437]
Step 4 of 6: 2-C-methyl-D-erythritol 2,4-cyclodiphosphate synthase (EC 4.6.1.12); 2-C-methyl-D-erythritol 4-phosphate cytidylyltransferase (EC 2.7.7.60). Genes: ispDF (FP2506_06456, Q0G7A5)
  4-CDP-2-C-methyl-D-erythritol 2-phosphate = 2-C-methyl-D-erythritol 2,4-cyclic diphosphate + CMP [RHEA:23864]
  2-C-methyl-D-erythritol 4-phosphate + CTP + H(+) = 4-CDP-2-C-methyl-D-erythritol + diphosphate [RHEA:13429]
Step 5 of 6: (E)-4-hydroxy-3-methylbut-2-enyl-diphosphate synthase (flavodoxin) (EC 1.17.7.3). Genes: ispG (FP2506_03940, Q0FZD0)
  (2E)-4-hydroxy-3-methylbut-2-enyl diphosphate + oxidized [flavodoxin] + H2O + 2 H(+) = 2-C-methyl-D-erythritol 2,4-cyclic diphosphate + reduced [flavodoxin] [RHEA:43604]
Step 6 of 6: 4-hydroxy-3-methylbut-2-enyl diphosphate reductase (EC 1.17.7.4). Genes: ispH (FP2506_13129, Q0G170)
  isopentenyl diphosphate + 2 oxidized [2Fe-2S]-[ferredoxin] + H2O = (2E)-4-hydroxy-3-methylbut-2-enyl diphosphate + 2 reduced [2Fe-2S]-[ferredoxin] + 2 H(+) [RHEA:24488]
  dimethylallyl diphosphate + 2 oxidized [2Fe-2S]-[ferredoxin] + H2O = (2E)-4-hydroxy-3-methylbut-2-enyl diphosphate + 2 reduced [2Fe-2S]-[ferredoxin] + 2 H(+) [RHEA:24825]
